EMBL GEMs Nonomuraea jiangxiensis CGMCC 4 6533: genome-scale metabolic model of Nonomuraea jiangxiensis CGMCC 4 6533
Built automatically with CarveMe from the RefSeq genome (Machado et al. 2018, PMID 30192979).

The model has 2024 reactions, 1366 metabolites and 1295 genes. Metabolites by compartment: cytosol 909, periplasm 229, extracellular space 228.
The model file names no subsystems; reactions are grouped by the subsystem or pathway that their identifiers have in BiGG, VMH, KEGG or MetaCyc, so a group may be only a fragment of its pathway.

Subsystems (reactions, genes):
- Exchange and demand reactions: 228, 0
- Transport, Inner Membrane: 168, 120
- Alternate Carbon Metabolism: 133, 152
- Cofactor and Prosthetic Group Biosynthesis: 128, 145
- Transport: 116, 126
- Cell Envelope Biosynthesis: 115, 58
- Nucleotide Salvage Pathway: 109, 88
- Transport, Outer Membrane Porin: 107, 4
- Glycerophospholipid metabolism: 96, 23
- Membrane Lipid Metabolism: 51, 35
- Arginine and proline metabolism: 44, 55
- Inorganic Ion Transport and Metabolism: 42, 28
- Transport, extracellular: 36, 29
- Murein Recycling: 25, 22
- Glycolysis / Gluconeogenesis: 24, 45
- Reactions with no subsystem: 23, 16
- Methionine Metabolism: 22, 22
- Purine and Pyrimidine Biosynthesis: 21, 30
- Oxidative Phosphorylation: 21, 38
- Valine, leucine, and isoleucine metabolism: 20, 25
- Tyrosine, Tryptophan, and Phenylalanine Metabolism: 19, 30
- Histidine metabolism: 16, 21
- Transport, Outer Membrane: 15, 3
- Folate Metabolism: 15, 18
- Aromatic Compound degradation: 13, 14
- Carbohydrates and related molecules: 13, 9
- Threonine and Lysine Metabolism: 13, 26
- Aromatic Compounds Degradation, B Ketoadipate pathway: 12, 13
- Murein Biosynthesis: 11, 6
- Cysteine Metabolism: 11, 19
- Pentose phosphate pathway: 11, 17
- Pyruvate metabolism: 10, 19
- Citric Acid Cycle: 10, 18
- Nitrogen metabolism: 10, 16
- Amino acids and related molecules: 10, 9
- Glycine and Serine Metabolism: 10, 19
- Membrane Metabolism: 9, 2
- 4 hydroxyphenylacetate catabolism: 8, 9
- Alanine and Aspartate Metabolism: 8, 12
- Phosphate and sulfur: 8, 2
- Anaplerotic Reactions: 8, 9
- Tyrosine metabolism: 7, 6
- Vitamins and Cofactor Biosynthesis: 7, 5
- Fatty Acid Metabolism: 7, 4
- Central Metabolism: 7, 13
- Glutamate metabolism: 7, 13
- Aromatic Compounds Degradation, Toluene Pathway: 6, 4
- Lipids: 6, 6
- Redox Metabolism: 6, 8
- Sulfur metabolism: 6, 4
- Methylglyoxal Metabolism: 6, 10
- Lysine metabolism: 6, 6
- Xylan Metabolism: 6, 5
- TCA cycle: 5, 11
- Valine, leucine and isoleucine degradation: 5, 3
- Glucan Metabolism: 5, 4
- Pentose and glucuronate interconversions: 4, 3
- Butanoate metabolism: 4, 7
- Other Amino Acid Metabolism: 4, 4
- Starch and sucrose metabolism: 4, 5
- Putative Transporters: 4, 2
- Membrane bioenergetics: 4, 7
- Polyprenyl Metabolism: 4, 1
- Fatty acid synthesis: 4, 2
- Fructose and mannose metabolism: 4, 6
- Galactose metabolism: 4, 2
- Glyoxylate Metabolism: 4, 5
- Glycine, serine, alanine, and threonine metabolism: 4, 5
- NAD Metabolism: 4, 3
- Glycolysis: 3, 2
- Aromatic Acid Breakdown: 3, 6
- Fatty Acid Degradation: 3, 8
- Propanoate metabolism: 3, 10
- Nucleotide Metabolism: 3, 4
- Amino Acid Metabolism: 3, 5
- Glycerolipid metabolism: 3, 6
- Cellulose Metabolism: 3, 1
- Pyrimidine metabolism: 3, 3
- Pyrimidine catabolism: 3, 2
- Fatty acid activation: 3, 7
- Energy Metabolism: 3, 4
- Glyoxylate and dicarboxylate metabolism: 3, 8
- Mannan Metabolism: 3, 1
- Nucleotides: 2, 3
- Purine synthesis: 2, 1
- ATP-driven transport: 2, 6
- Glycine, serine and threonine metabolism: 2, 5
- Alternate Carbon and Nitrogen source, Amines and Polyamines Metabolism: 2, 4
- Secondary transporters: 2, 0
- Folate biosynthesis: 2, 1
- Riboflavin metabolism: 2, 2
- Purine metabolism: 2, 2
- Channel-type facilitator: 2, 5
- Laminarine Metabolism: 2, 3
- Sugar Metabolism: 2, 2
- Biomass and maintenance functions: 2, 4
- Gluconeogenesis: 2, 4
- Respiration: 2, 2
- Cofactor Metabolism: 2, 2
- Ubiquinone and other terpenoid-quinone biosynthesis: 1, 1
- Benzoate degradation: 1, 2
- Urea cycle and metabolism of amino groups: 1, 1
- Aminosugars metabolism: 1, 1
- Transport of unknown mechanism: 1, 0
- Thiamine metabolism: 1, 1
- Coenzymes and prosthetic groups: 1, 1
- IMP Biosynthesis: 1, 3
- Ubiquinone Biosynthesis: 1, 1
- Urea cycle/amino group metabolism: 1, 1
- UTP/CTP de novo Synthesis: 1, 1
- Phenylacetyl-CoA pathway: 1, 3
- Methane metabolism: 1, 3
- Wood Ljungadhl Pathway: 1, 2
- Photosynthesis: 1, 0
- Respiratory chain: 1, 2
- One carbon pool by folate: 1, 1
- Calvin cycle/Pentose phosphate pathway: 1, 1
- Glutathione metabolism: 1, 1
- Terpenoid backbone biosynthesis: 1, 1
- Fatty acid elongation: 1, 2
- Inositol phosphate metabolism: 1, 2
- 1 2 Propanediol Catabolism: 1, 1
- Inositol Metabolism: 1, 1
- Nicotinate and nicotinamide metabolism: 1, 1
- Other: 1, 0
- Phenylalanine metabolism: 1, 5
- Vitamin B6 metabolism: 1, 1
- Pyridoxine Metabolism: 1, 1
- Alternate Carbon source: 1, 0
- Alanine, aspartate and glutamate metabolism: 1, 1
- Oxidoreduction of electron transfer metabolites: 1, 1
- Lipopolysaccharide biosynthesis: 1, 1
- Cofactor and Prosthetic Group Metabolism: 1, 6
- Tryptophan metabolism: 1, 3
- Transport, ABC system: 1, 5
- Nucleotides and nucleic acids: 1, 0

Biomass reaction Biomass reaction: 0.000215957 10-Formyltetrahydrofolate + 0.497466 L-Alanine + 0.000215957 S-Adenosyl-L-methionine + 0.286451 L-Arginine + 0.233442 L-Asparagine + 0.233442 L-Aspartate + 52.4155 ATP + 0.00504062 Calcium + 0.00504062 Chloride + 0.000557809 Coenzyme A + 9.68419e-05 Co2+ + 0.129292 CTP + 0.000686609 Cu2+ + 0.0886878 L-Cysteine + 0.0253397 DATP + 0.0261638 DCTP + 0.0261638 DGTP + 0.0253397 DTTP + 0.000215957 Flavin adenine dinucleotide oxidized + 0.00650293 Fe2+ + 0.00756142 Fe3+ + 0.254849 L-Glutamine + 0.254849 L-Glutamate + 0.59329 Glycine + 0.208303 GTP + 47.0666 H2O + 0.0917461 L-Histidine + 0.281354 L-Isoleucine + 0.189029 Potassium + 0.436303 L-Leucine + 0.332324 L-Lysine + 0.148832 L-Methionine + 0.00840103 Magnesium + 0.000215957 5,10-Methylenetetrahydrofolate + 0.000669178 Mn2+ + 9.68419e-05 Menaquinol 8 + 0.00177318 Nicotinamide adenine dinucleotide + 0.000432883 Nicotinamide adenine dinucleotide phosphate + 0.179414 L-Phenylalanine + 0.214074 L-Proline + 0.000215957 Pyridoxal 5'-phosphate + 0.000215957 Riboflavin + 0.208977 L-Serine + 0.004201 Sulfate + 0.000215957 5,6,7,8-Tetrahydrofolate + 0.000215957 Thiamine diphosphate + 0.245675 L-Threonine + 0.0550478 L-Tryptophan + 0.133541 L-Tyrosine + 0.0968419 Undecaprenyl-diphospho-N-acetylmuramoyl-(N-acetylglucosamine)-L-ala-D-glu-meso-2,6-diaminopimeloyl-D-ala-D-ala + 0.139553 UTP + 0.409798 L-Valine + 0.000330231 Zinc => 52.2462 ADP + 52.2462 H+ + 52.242 Phosphate + 0.749462 Diphosphate